Organism: Mycobacterium ostraviense. Proteins placed by automatic annotation (unreviewed entries).

Other members. Genes: A4G28_13370 (A0A164EV66)

Pathway: cell wall polysaccharide biosynthesis (cell wall biogenesis) in Mycobacterium ostraviense.
